EMBL GEMs Segniliparus rugosus ATCC BAA 974: Lipids
Organism: Segniliparus rugosus ATCC BAA 974
4 reactions and 1 gene.
The model file names no subsystems; reactions are grouped by the subsystem or pathway that their identifiers have in BiGG, VMH, KEGG or MetaCyc, so a group may be only a fragment of its pathway.

reaction | equation | compartment | EC | gene rule | PMID
Acetyl CoA C acyltransferase  decanoyl CoA | Acetyl-CoA + Decanoyl CoA ⇌ 3-Oxododecanoyl-CoA + CoA | cytosol | 2.3.1.16 | - | -
Acetyl CoA C acyltransferase  dodecanoyl CoA | Acetyl-CoA + Dodecanoyl CoA n C120CoA ⇌ 3-Oxotetradecanoyl-CoA + CoA | cytosol | - | - | -
Acyl CoA dehydrogenase  decanoyl CoA | NAD+ + Decanoyl CoA ⇌ Trans-Dec-2-enoyl-CoA + H+ + NADH | cytosol | 1.1.1, 1.3.99.3 | WP_007472223.1 | -
Acyl CoA dehydrogenase  dodecanoyl CoA | NAD+ + Dodecanoyl CoA n C120CoA ⇌ H+ + NADH + Trans Dodec 2 enoyl CoA | cytosol | - | WP_007472223.1 | -